Protein modification > phosphorylation > protein aspartate phosphatase superfamily > FCP phosphatase families > subcluster I phosphatase
Musa acuminata, MapMan bin assignment (PLAZA 5.0)

Identifier: 18.4.26.1.7
Parent bin: Protein modification > phosphorylation > protein aspartate phosphatase superfamily > FCP phosphatase families

Genes assigned to this bin (2):
- Ma09_g17940
- Ma04_g39390
